A KEGG organism pathway
Organism: Antrostomus carolinensis (chuck-will's-widow) (Eukaryotes > Animals > Birds > other Neoaves)
Derived from the reference map by orthology, which does not show that the pathway is active here.
Only part of this genome's gene assignments is listed here.

Genes
  POP1 (104527522): ribonuclease P/MRP protein subunit POP1 [K01164; EC 3.1.26.5]
  114818994: large subunit 5.8S ribosomal RNA [K01986]
  EIF6 (104522858): translation initiation factor 6 [K03264]
  POP4 (104519076): ribonuclease P protein subunit POP4 [K03538; EC 3.1.26.5]
  RPP30 (104532106): ribonuclease P/MRP protein subunit RPP1 [K03539; EC 3.1.26.5]
  DROSHA (104518187): ribonuclease 3 [K03685; EC 3.1.26.3]
  GTPBP4 (104517809): nucleolar GTP-binding protein [K06943]
  RIOK1 (104524547): RIO kinase 1 [K07178; EC 2.7.11.1]
  RIOK2 (104529833): RIO kinase 2 [K07179; EC 2.7.11.1]
  NMD3 (104517564): 60S ribosomal export protein NMD3 [K07562]
  RAN (104524690): GTP-binding nuclear protein Ran [K07936]
  GAR1 (104526804): H/ACA ribonucleoprotein complex subunit 1 [K11128]
  XRN1 (104518096): 5'-3' exoribonuclease 1 [K12618; EC 3.1.13.-]
  XRN2 (104528164): 5'-3' exoribonuclease 2 [K12619; EC 3.1.13.-]
  SNU13 (104519664): NHP2-like protein 1 [K12845]
  REXO2 (104521993): oligoribonuclease [K13288; EC 3.1.-.-]
  104520701: NTF2-related export protein 1/2 [K14285]
  104528995: exportin-1 [K14290]
  114818789: small nucleolar RNA SNORD3 [K14483]
  NAT10 (104517597): N-acetyltransferase 10 [K14521; EC 2.3.1.-]
  RPP38 (104529851): ribonucleases P/MRP protein subunit RPP38 [K14523; EC 3.1.26.5]
  104526214: ribonuclease P protein subunit p25-like protein [K14525; EC 3.1.26.5]
  EFL1 (104522552): ribosome assembly protein 1 [K14536; EC 3.6.5.-]
  GNL2 (104517598): nuclear GTP-binding protein [K14537]
  GNL3 (104518205): nuclear GTP-binding protein [K14538]
  LSG1 (104518500): large subunit GTPase 1 [K14539; EC 3.6.1.-]
  NOL6 (104522266): U3 small nucleolar RNA-associated protein 22 [K14544]
  RRP7A (104521311): ribosomal RNA-processing protein 7 [K14545]
  WDR43 (104520608): U3 small nucleolar RNA-associated protein 5 [K14546]
  UTP15 (104517760): U3 small nucleolar RNA-associated protein 15 [K14549]
  HEATR1 (104521442): U3 small nucleolar RNA-associated protein 10 [K14550]
  WDR75 (104529848): NET1-associated nuclear protein 1 (U3 small nucleolar RNA-associated protein 17) [K14552]
  UTP18 (104528594): U3 small nucleolar RNA-associated protein 18 [K14553]
  WDR36 (104527184): U3 small nucleolar RNA-associated protein 21 [K14554]
  TBL3 (104525685): U3 small nucleolar RNA-associated protein 13 [K14555]
  WDR3 (104517853): U3 small nucleolar RNA-associated protein 12 [K14556]
  UTP6 (104525125): U3 small nucleolar RNA-associated protein 6 [K14557]
  104525334: periodic tryptophan protein 2 [K14558]
  MPHOSPH10 (104518667): U3 small nucleolar RNA-associated protein MPP10 [K14559]
  104529814: Treacher Collins syndrome protein [K14562]
  NOP58 (104521189): nucleolar protein 58 [K14565]
  FCF1 (104519202): U3 small nucleolar RNA-associated protein 24 [K14566]
  104531088: U3 small nucleolar RNA-associated protein 14 [K14567]
  EMG1 (104521236): rRNA small subunit pseudouridine methyltransferase Nep1 [K14568; EC 2.1.1.260]
  BMS1 (104517989): ribosome biogenesis protein BMS1 [K14569]
  REXO5 (104528183): RNA exonuclease [K14570; EC 3.1.-.-]
  104529122: RNA exonuclease [K14570; EC 3.1.-.-]
  NVL (104517583): ribosome biogenesis ATPase [K14571]
  MDN1 (104527737): midasin [K14572]
  SBDS (104519547): ribosome maturation protein SDO1 [K14574]
  AFG2A (104525204): ATPase family protein 2 homolog [K14575]
  AK6 (104518504): adenylate kinase [K18532; EC 2.7.4.3]

This pathway is Ribosome biogenesis in eukaryotes - Antrostomus carolinensis (chuck-will's-widow).
KEGG pathway acar03008
Class: Genetic Information Processing > Translation
